One subsystem of Bipolaris sorokiniana Step 82 post secure gene annotations (JorgeAEP/JorgeEspejel_MasterThesis), a genome-scale metabolic model of Bipolaris sorokiniana: 26 reactions and 39 genes.

1. D-mannitol-1-phosphate:NAD+ 5-oxidoreductase, EC 1.1.1.17
   NAD+ + D-Mannitol 1-phosphate <=> NADH + H+ + D-Fructose 6-phosphate  (cytosol)
   Genes: COCSADRAFT_36111
   Rhea 19664; KEGG R00758; MetaNetX MNXR191290
   Note: Included by getKEGGModelForOrganism (using HMMs)

2. ATP:D-fructose-6-phosphate 1-phosphotransferase, EC 2.7.1.11
   ATP + D-Fructose 6-phosphate <=> ADP + D-Fructose 1,6-bisphosphate  (cytosol)
   Genes: COCSADRAFT_235998
   Rhea 16112; KEGG R00756; MetaNetX MNXR145952
   Note: Included by getKEGGModelForOrganism (using HMMs)

3. D-fructose-1,6-bisphosphate 1-phosphohydrolase, EC 3.1.3.11
   H2O + D-Fructose 1,6-bisphosphate <=> Orthophosphate + D-Fructose 6-phosphate  (cytosol)
   Genes: COCSADRAFT_108506
   Rhea 11067; KEGG R00762; MetaNetX MNXR147046
   Note: Included by getKEGGModelForOrganism (using HMMs)

4. ATP:D-fructose 6-phosphotransferase, EC 2.7.1.1, 2.7.1.4
   ATP + D-Fructose <=> ADP + D-Fructose 6-phosphate  (cytosol)
   Genes: COCSADRAFT_328020 or COCSADRAFT_130382
   Rhea 16128; KEGG R00760; MetaNetX MNXR106668
   Note: Included by getKEGGModelForOrganism (using HMMs)

5. beta-D-fructose-2,6-bisphosphate 2-phosphohydrolase, EC 3.1.3.46
   H2O + beta-D-Fructose 2,6-bisphosphate <=> Orthophosphate + D-Fructose 6-phosphate  (cytosol)
   Genes: COCSADRAFT_31919 or COCSADRAFT_262317
   Rhea 17292; KEGG R00763; MetaNetX MNXR147048
   Note: Included by getKEGGModelForOrganism (using HMMs)

6. D-mannose-6-phosphate aldose-ketose-isomerase, EC 5.3.1.8
   D-Mannose 6-phosphate <=> D-Fructose 6-phosphate  (cytosol)
   Genes: COCSADRAFT_98809
   Rhea 12359; KEGG R00772; MetaNetX MNXR191977
   Note: Included by getKEGGModelForOrganism (using HMMs)

7. ATP:D-fructose-6-phosphate 2-phosphotransferase, EC 2.7.1.105
   ATP + D-Fructose 6-phosphate <=> ADP + beta-D-Fructose 2,6-bisphosphate  (cytosol)
   Genes: COCSADRAFT_175040
   KEGG R13202; MetaNetX MNXR145944
   Note: Included by getKEGGModelForOrganism (using HMMs)

8. D-fructose-1,6-bisphosphate D-glyceraldehyde-3-phosphate-lyase (glycerone-phosphate-forming), EC 4.1.2.13
   D-Fructose 1,6-bisphosphate <=> Glycerone phosphate + D-Glyceraldehyde 3-phosphate  (cytosol)
   Genes: COCSADRAFT_39837 or COCSADRAFT_35847 or COCSADRAFT_36944
   Rhea 14732; KEGG R01068; MetaNetX MNXR153519
   Note: Included by getKEGGModelForOrganism (using HMMs)

9. D-glyceraldehyde-3-phosphate aldose-ketose-isomerase, EC 5.3.1.1
   D-Glyceraldehyde 3-phosphate <=> Glycerone phosphate  (cytosol)
   Genes: COCSADRAFT_36280
   Rhea 18588; KEGG R01015; MetaNetX MNXR146574
   Note: Included by getKEGGModelForOrganism (using HMMs)

10. D-fructose 1-phosphate D-glyceraldehyde-3-phosphate-lyase, EC 4.1.2.13
   D-Fructose 1-phosphate <=> Glycerone phosphate + D-Glyceraldehyde  (cytosol)
   Genes: COCSADRAFT_39837 or COCSADRAFT_35847 or COCSADRAFT_36944
   Rhea 30854; KEGG R02568; MetaNetX MNXR191073
   Note: Included by getKEGGModelForOrganism (using HMMs)

11. ATP:D-glyceraldehyde 3-phosphotransferase, EC 2.7.1.28
   ATP + D-Glyceraldehyde => ADP + D-Glyceraldehyde 3-phosphate  (cytosol)
   Genes: COCSADRAFT_29733 or COCSADRAFT_141387
   Rhea 13944; KEGG R01059; MetaNetX MNXR146589
   Note: Included by getKEGGModelForOrganism (using HMMs)

12. D-mannitol:NAD+ 2-oxidoreductase, EC 1.1.1.11, 1.1.1.67
   NAD+ + Mannitol <=> NADH + H+ + D-Fructose  (cytosol)
   Genes: COCSADRAFT_41263
   Rhea 12087; KEGG R00868; MetaNetX MNXR197720
   Note: Included by getKEGGModelForOrganism (using HMMs)

13. ATP:D-fructose 1-phosphotransferase, EC 2.7.1.3
   ATP + D-Fructose <=> ADP + D-Fructose 1-phosphate  (cytosol)
   Genes: COCSADRAFT_87238
   Rhea 18148; KEGG R00866; MetaNetX MNXR145338
   Note: Included by getKEGGModelForOrganism (using HMMs)

14. D-mannitol:NADP+ 2-oxidoreductase, EC 1.1.1.138
   NADP+ + Mannitol <=> NADPH + H+ + D-Fructose  (cytosol)
   Genes: COCSADRAFT_34195
   Rhea 16768; KEGG R00870; MetaNetX MNXR197808
   Note: Included by getKEGGModelForOrganism (using HMMs)

15. D-glucitol:NAD+ 2-oxidoreductase, EC 1.1.1.14, 1.1.1.15
   NAD+ + D-Sorbitol <=> NADH + H+ + D-Fructose  (cytosol)
   Genes: COCSADRAFT_250797 or COCSADRAFT_151785 or COCSADRAFT_200000 or COCSADRAFT_32051 or COCSADRAFT_106028
   Rhea 33034; KEGG R00875; MetaNetX MNXR197767
   Note: Included by getKEGGModelForOrganism (using HMMs)

16. ATP:D-mannose 6-phosphotransferase, EC 2.7.1.1, 2.7.1.7
   ATP + D-Mannose <=> ADP + D-Mannose 6-phosphate  (cytosol)
   Genes: COCSADRAFT_328020 or COCSADRAFT_130382
   Rhea 11031; KEGG R01326; MetaNetX MNXR152967
   Note: Included by getKEGGModelForOrganism (using HMMs)

17. D-mannose 6-phosphate 1,6-phosphomutase, EC 5.4.2.8
   D-Mannose 6-phosphate <=> D-Mannose 1-phosphate  (cytosol)
   Genes: COCSADRAFT_95556
   Rhea 11143; KEGG R01818; MetaNetX MNXR145703
   Note: Included by getKEGGModelForOrganism (using HMMs)

18. GTP:alpha-D-mannose-1-phosphate guanylyltransferase, EC 2.7.7.13
   GTP + D-Mannose 1-phosphate <=> Diphosphate + GDP-mannose  (cytosol)
   Genes: COCSADRAFT_167379 or COCSADRAFT_196126
   Rhea 15232; KEGG R00885; MetaNetX MNXR145509
   Note: Included by getKEGGModelForOrganism (using HMMs)

19. D-glucitol:NADP+ 1-oxidoreductase, EC 1.1.1.21
   NADP+ + D-Sorbitol <=> NADPH + H+ + alpha-D-Glucose  (cytosol)
   Genes: COCSADRAFT_190646 or COCSADRAFT_28095 or COCSADRAFT_32054 or COCSADRAFT_41905 or COCSADRAFT_89350 or COCSADRAFT_90781 or COCSADRAFT_238671
   Rhea 59927; KEGG R01787; MetaNetX MNXR192035
   Note: Included by getKEGGModelForOrganism (using HMMs)

20. L-rhamnofuranose:NAD+ 1-oxidoreductase, EC 1.1.1.173
   NAD+ + L-Rhamnofuranose <=> NADH + H+ + L-Rhamnono-1,4-lactone  (cytosol)
   Genes: COCSADRAFT_40878
   Rhea 12652; KEGG R03942; MetaNetX MNXR108543
   Note: Included by getKEGGModelForOrganism (using HMMs)

21. L-rhamno-1,4-lactone lactonohydrolase, EC 3.1.1.65
   H2O + L-Rhamnono-1,4-lactone <=> L-Rhamnonate  (cytosol)
   Genes: COCSADRAFT_253042
   Rhea 10291; KEGG R03772; MetaNetX MNXR108414
   Note: Included by getKEGGModelForOrganism (using HMMs)

22. L-rhamnonate hydro-lyase, EC 4.2.1.90
   L-Rhamnonate <=> H2O + 2-Dehydro-3-deoxy-L-rhamnonate  (cytosol)
   Genes: COCSADRAFT_203477
   Rhea 23083; KEGG R03774; MetaNetX MNXR108415
   Note: Included by getKEGGModelForOrganism (using HMMs)

23. 2-dehydro-3-deoxy-L-rhamnonate (S)-lactaldehyde lyase (pyruvate-forming), EC 4.1.2.53
   2-Dehydro-3-deoxy-L-rhamnonate <=> Pyruvate + (S)-Lactaldehyde  (cytosol)
   Genes: COCSADRAFT_37501
   Rhea 25787; KEGG R02261; MetaNetX MNXR107415
   Note: Included by getKEGGModelForOrganism (using HMMs)

24. L-rhamnose:NADP+ 1-oxidoreductase, EC 1.1.1.377, 1.1.1.378
   NADP+ + L-Rhamnose <=> NADPH + H+ + L-Rhamnono-1,4-lactone  (cytosol)
   Genes: COCSADRAFT_40878
   Rhea 42671; KEGG R10788; MetaNetX MNXR114104
   Note: Included by getKEGGModelForOrganism (using HMMs)

25. L-rhamnose:NAD+ 1-oxidoreductase, EC 1.1.1.378
   NAD+ + L-Rhamnose <=> NADH + H+ + L-Rhamnono-1,4-lactone  (cytosol)
   Genes: COCSADRAFT_40878
   KEGG R10995; MetaNetX MNXR114299
   Note: Included by getKEGGModelForOrganism (using HMMs)

26. D-glucitol:NADP+ oxidoreductase, EC 1.1.1.289
   NADP+ + D-Sorbitol <=> NADPH + H+ + L-Sorbose  (cytosol)
   Genes: COCSADRAFT_41505 or COCSADRAFT_34195 or COCSADRAFT_32603
   Rhea 14612; KEGG R07346; MetaNetX MNXR111009
   Note: Included by getKEGGModelForOrganism (using HMMs)

Subsystem: Fructose and mannose metabolism